Organism: Colletotrichum nymphaeae SA-01. Proteins placed by automatic annotation (unreviewed entries).

Other members. Genes: CNYM01_05121 (A0A135SDF6)

Pathway: IMP biosynthesis via salvage pathway (purine metabolism) in Colletotrichum nymphaeae SA-01.
